Organism: Deinococcus reticulitermitis. Proteins placed by automatic annotation (unreviewed entries).

Sub-pathway: phenylpyruvate from prephenate
Step 1 of 1: prephenate dehydratase (EC 4.2.1.51). Genes: SAMN04488058_10115 (A0A1H6RZQ6)
  prephenate + H(+) = 3-phenylpyruvate + CO2 + H2O [RHEA:21648]

Pathway: L-phenylalanine biosynthesis (amino-acid biosynthesis) in Deinococcus reticulitermitis.
